Organism: Silvimonas terrae. Proteins placed by automatic annotation (unreviewed entries).

Sub-pathway: (S)-malate from isocitrate
Step 2 of 2: malate synthase (EC 2.3.3.9). Genes: HNQ50_001819 (A0A840RFD8)
  glyoxylate + acetyl-CoA + H2O = (S)-malate + CoA + H(+) [RHEA:18181]

Pathway: glyoxylate cycle (carbohydrate metabolism) in Silvimonas terrae.
